Organism: Eucalyptus grandis
Source: MapMan bin assignment (MapMan 3, Phytozome 201)

Genes assigned to this bin (1):
- tridecanoic acid

MapMan bin: lipid metabolism
Identifier: 11.1010
Parent bin: lipid metabolism
